Galactose metabolism in Pediococcus acidilactici DSM 20284

Class: Carbohydrate metabolism. Proteins placed by automatic annotation (unreviewed entries).

Member: galactokinase (EC 2.7.1.6). Genes: galK (HMPREF0623_0102, E0NEP0), galK (HMPREF0623_1404, E0NH81)
  alpha-D-galactose + ATP = alpha-D-galactose 1-phosphate + ADP + H(+) [RHEA:13553]
Member: UDP-glucose--hexose-1-phosphate uridylyltransferase (EC 2.7.7.12). Genes: galT (HMPREF0623_0104, E0NEP2)
  alpha-D-galactose 1-phosphate + UDP-alpha-D-glucose = alpha-D-glucose 1-phosphate + UDP-alpha-D-galactose [RHEA:13989]
Member: UDP-glucose 4-epimerase (EC 5.1.3.2). Genes: galE (HMPREF0623_0103, E0NEP1), galE (HMPREF0623_0923, E0NFJ3)
  UDP-alpha-D-glucose = UDP-alpha-D-galactose [RHEA:22168]
